EMBL GEMs Thermodesulfovibrio thiophilus DSM 17215: PHAs Metabolism
Organism: Thermodesulfovibrio thiophilus DSM 17215
8 reactions and 1 gene.
The model file names no subsystems; reactions are grouped by the subsystem or pathway that their identifiers have in BiGG, VMH, KEGG or MetaCyc, so a group may be only a fragment of its pathway.

reaction | equation | compartment | EC | gene rule | PMID
3HAACOAT120: 3 Hydroxyacyl ACPCoA Transacylase | (R)-3-Hydroxydodecanoyl-[acyl-carrier protein] + Coenzyme A <-> Acyl carrier protein + (R)-3-Hydroxydodecanoyl-CoA | cytosol | - | - | -
3HAACOAT140: 3 Hydroxyacyl ACPCoA Transacylase | (R)-3-Hydroxytetradecanoyl-[acyl-carrier protein] + Coenzyme A <-> Acyl carrier protein + (R)-3-hydroxytetradecanoyl-coa | cytosol | - | - | -
3HAACOAT60: 3 Hydroxyacyl ACPCoA Transacylase | (R)-3-Hydroxyhexanoyl-[acyl-carrier protein] + Coenzyme A <-> Acyl carrier protein + (R)-Hydroxyhexanoyl-CoA | cytosol | - | - | -
3HAACOAT80: 3 Hydroxyacyl ACPCoA Transacylase | (R)-3-Hydroxyoctanoyl-[acyl-carrier protein] + Coenzyme A <-> Acyl carrier protein + (R)-Hydroxyoctanoyl-CoA | cytosol | - | - | -
RHACOAR80: 3R  3 Hydroxyacyl CoANADP oxidoreductase | 3-Oxooctanoyl-CoA + H+ + Nicotinamide adenine dinucleotide phosphate - reduced <-> Nicotinamide adenine dinucleotide phosphate + (R)-Hydroxyoctanoyl-CoA | cytosol | 1.1.1.36 | WP_028845155.1 | -
RHACOAR60: 3R  3 Hydroxyacyl CoANADP oxidoreductase | 3-Oxohexanoyl-CoA + H+ + Nicotinamide adenine dinucleotide phosphate - reduced <-> Nicotinamide adenine dinucleotide phosphate + (R)-Hydroxyhexanoyl-CoA | cytosol | 1.1.1.36 | WP_028845155.1 | -
RHACOAR140: 3R  3 Hydroxyacyl CoANADP oxidoreductase | 3-Oxotetradecanoyl-CoA + H+ + Nicotinamide adenine dinucleotide phosphate - reduced <-> Nicotinamide adenine dinucleotide phosphate + (R)-3-hydroxytetradecanoyl-coa | cytosol | 1.1.1.36 | WP_028845155.1 | -
RHACOAR120: R  Hydroxyacyl CoANADP oxidoreductase | 3-Oxododecanoyl-CoA + H+ + Nicotinamide adenine dinucleotide phosphate - reduced <-> Nicotinamide adenine dinucleotide phosphate + (R)-3-Hydroxydodecanoyl-CoA | cytosol | - | WP_028845155.1 | -